# Redox homeostasis > ascorbate-based redox regulation > ascorbate metabolism > L-galactose biosynthesis pathway > L-galactose-1-phosphate phosphatase (VTC4)

Organism: Punica granatum
Source: MapMan bin assignment (PLAZA 5.0)

Genes assigned to this bin (1):
- PGR042G3907

Identifier: 10.5.6.1.6
Parent bin: Redox homeostasis > ascorbate-based redox regulation > ascorbate metabolism > L-galactose biosynthesis pathway
